Glutathione biosynthesis in Ustilago hordei

Class: Sulfur metabolism. Proteins placed by automatic annotation (unreviewed entries).

Sub-pathway: glutathione from L-cysteine and L-glutamate
Step 1 of 2: glutamate--cysteine ligase (EC 6.3.2.2). Genes: UHOR_06065 (I2FPJ9)
  L-cysteine + L-glutamate + ATP = gamma-L-glutamyl-L-cysteine + ADP + phosphate + H(+) [RHEA:13285]
Step 2 of 2: glutathione synthase (EC 6.3.2.3). Genes: UHOR_07893 (I2FTR3)
  gamma-L-glutamyl-L-cysteine + glycine + ATP = glutathione + ADP + phosphate + H(+) [RHEA:13557]
